Mitochondrial fatty acid beta-oxidation in Athene cunicularia

Class: Lipid metabolism. Proteins placed by automatic annotation (unreviewed entries).

Member: medium-chain acyl-CoA dehydrogenase (EC 1.3.8.7). Genes: ACADM (A0A663LZN0)
  hexanoyl-CoA + oxidized [electron-transfer flavoprotein] + H(+) = (2E)-hexenoyl-CoA + reduced [electron-transfer flavoprotein] [RHEA:43464]
  oxidized [electron-transfer flavoprotein] + hexadecanoyl-CoA + H(+) = (2E)-hexadecenoyl-CoA + reduced [electron-transfer flavoprotein] [RHEA:43448]
  tetradecanoyl-CoA + oxidized [electron-transfer flavoprotein] + H(+) = (2E)-tetradecenoyl-CoA + reduced [electron-transfer flavoprotein] [RHEA:47316]
  dodecanoyl-CoA + oxidized [electron-transfer flavoprotein] + H(+) = (2E)-dodecenoyl-CoA + reduced [electron-transfer flavoprotein] [RHEA:47296]
  a medium-chain 2,3-saturated fatty acyl-CoA + oxidized [electron-transfer flavoprotein] + H(+) = a medium-chain (2E)-enoyl-CoA + reduced [electron-transfer flavoprotein] [RHEA:14477]
  pentanoyl-CoA + oxidized [electron-transfer flavoprotein] + H(+) = (2E)-pentenoyl-CoA + reduced [electron-transfer flavoprotein] [RHEA:43456]
  decanoyl-CoA + oxidized [electron-transfer flavoprotein] + H(+) = (2E)-decenoyl-CoA + reduced [electron-transfer flavoprotein] [RHEA:48176]
  octanoyl-CoA + oxidized [electron-transfer flavoprotein] + H(+) = (2E)-octenoyl-CoA + reduced [electron-transfer flavoprotein] [RHEA:48180]
Member: long-chain-acyl-CoA dehydrogenase (EC 1.3.8.8). Genes: ACADL (A0A663LY05)
  hexanoyl-CoA + oxidized [electron-transfer flavoprotein] + H(+) = (2E)-hexenoyl-CoA + reduced [electron-transfer flavoprotein] [RHEA:43464]
  oxidized [electron-transfer flavoprotein] + hexadecanoyl-CoA + H(+) = (2E)-hexadecenoyl-CoA + reduced [electron-transfer flavoprotein] [RHEA:43448]
  tetradecanoyl-CoA + oxidized [electron-transfer flavoprotein] + H(+) = (2E)-tetradecenoyl-CoA + reduced [electron-transfer flavoprotein] [RHEA:47316]
  dodecanoyl-CoA + oxidized [electron-transfer flavoprotein] + H(+) = (2E)-dodecenoyl-CoA + reduced [electron-transfer flavoprotein] [RHEA:47296]
  decanoyl-CoA + oxidized [electron-transfer flavoprotein] + H(+) = (2E)-decenoyl-CoA + reduced [electron-transfer flavoprotein] [RHEA:48176]
  octanoyl-CoA + oxidized [electron-transfer flavoprotein] + H(+) = (2E)-octenoyl-CoA + reduced [electron-transfer flavoprotein] [RHEA:48180]
  eicosanoyl-CoA + oxidized [electron-transfer flavoprotein] + H(+) = (2E)-eicosenoyl-CoA + reduced [electron-transfer flavoprotein] [RHEA:47236]
  octadecanoyl-CoA + oxidized [electron-transfer flavoprotein] + H(+) = (2E)-octadecenoyl-CoA + reduced [electron-transfer flavoprotein] [RHEA:47240]
  oxidized [electron-transfer flavoprotein] + (9Z)-octadecenoyl-CoA + H(+) = (2E,9Z)-octadecadienoyl-CoA + reduced [electron-transfer flavoprotein] [RHEA:47300]
  a long-chain 2,3-saturated fatty acyl-CoA + oxidized [electron-transfer flavoprotein] + H(+) = a long-chain (2E)-enoyl-CoA + reduced [electron-transfer flavoprotein] [RHEA:17721]
  (5Z)-tetradecenoyl-CoA + oxidized [electron-transfer flavoprotein] + H(+) = (2E,5Z)-tetradecadienoyl-CoA + reduced [electron-transfer flavoprotein] [RHEA:47448]
  docosanoyl-CoA + oxidized [electron-transfer flavoprotein] + H(+) = (2E)-docosenoyl-CoA + reduced [electron-transfer flavoprotein] [RHEA:47228]
  tetracosanoyl-CoA + oxidized [electron-transfer flavoprotein] + H(+) = (2E)-tetracosenoyl-CoA + reduced [electron-transfer flavoprotein] [RHEA:47232]
Member: long-chain-acyl-CoA dehydrogenase (EC 1.3.8.8). Genes: ACADL (A0A663LXI6)
  hexanoyl-CoA + oxidized [electron-transfer flavoprotein] + H(+) = (2E)-hexenoyl-CoA + reduced [electron-transfer flavoprotein] [RHEA:43464]
  tetradecanoyl-CoA + oxidized [electron-transfer flavoprotein] + H(+) = (2E)-tetradecenoyl-CoA + reduced [electron-transfer flavoprotein] [RHEA:47316]
  oxidized [electron-transfer flavoprotein] + hexadecanoyl-CoA + H(+) = (2E)-hexadecenoyl-CoA + reduced [electron-transfer flavoprotein] [RHEA:43448]
  dodecanoyl-CoA + oxidized [electron-transfer flavoprotein] + H(+) = (2E)-dodecenoyl-CoA + reduced [electron-transfer flavoprotein] [RHEA:47296]
  decanoyl-CoA + oxidized [electron-transfer flavoprotein] + H(+) = (2E)-decenoyl-CoA + reduced [electron-transfer flavoprotein] [RHEA:48176]
  octanoyl-CoA + oxidized [electron-transfer flavoprotein] + H(+) = (2E)-octenoyl-CoA + reduced [electron-transfer flavoprotein] [RHEA:48180]
  octadecanoyl-CoA + oxidized [electron-transfer flavoprotein] + H(+) = (2E)-octadecenoyl-CoA + reduced [electron-transfer flavoprotein] [RHEA:47240]
  a long-chain 2,3-saturated fatty acyl-CoA + oxidized [electron-transfer flavoprotein] + H(+) = a long-chain (2E)-enoyl-CoA + reduced [electron-transfer flavoprotein] [RHEA:17721]
  oxidized [electron-transfer flavoprotein] + (9Z)-octadecenoyl-CoA + H(+) = (2E,9Z)-octadecadienoyl-CoA + reduced [electron-transfer flavoprotein] [RHEA:47300]
  eicosanoyl-CoA + oxidized [electron-transfer flavoprotein] + H(+) = (2E)-eicosenoyl-CoA + reduced [electron-transfer flavoprotein] [RHEA:47236]
  docosanoyl-CoA + oxidized [electron-transfer flavoprotein] + H(+) = (2E)-docosenoyl-CoA + reduced [electron-transfer flavoprotein] [RHEA:47228]
  (5Z)-tetradecenoyl-CoA + oxidized [electron-transfer flavoprotein] + H(+) = (2E,5Z)-tetradecadienoyl-CoA + reduced [electron-transfer flavoprotein] [RHEA:47448]
  tetracosanoyl-CoA + oxidized [electron-transfer flavoprotein] + H(+) = (2E)-tetracosenoyl-CoA + reduced [electron-transfer flavoprotein] [RHEA:47232]
